Sulfur metabolism in unclassified Christensenellaceae-Catabacteriaceae (metagenomic species pangenome msp_1094)
Subsystem of Gut microbiome atlas model msp_1094, a genome-scale metabolic model of unclassified Christensenellaceae-Catabacteriaceae (metagenomic species pangenome msp_1094). It holds 3 reactions.
The model file names no subsystems; reactions are grouped by the subsystem or pathway that their identifiers have in BiGG, VMH, KEGG or MetaCyc, so a group may be only a fragment of its pathway.

1. 3'-Phospho-5'-adenylyl sulfate 3'(2')-phosphohydrolase (rxn00360), EC 3.1.3.7
   H2O + 3-phosphoadenylylsulfate => Phosphate + H+ + APS  (cytosol)

2. adenosine 3',5'-bisphosphate,sulfite:oxidized-thioredoxin oxidoreductase (rxn05239), EC 1.8.4.8
   3-phosphoadenylylsulfate + trdrd => Adenosine 3-5-bisphosphate + Sulfite + trdox  (cytosol)

3. Sulfite:oxygen oxidoreductase (rxn00383), EC 1.8.3.1
   H2O + O2 + Sulfite => H2O2 + Sulfate + H+  (cytosol)